# Teichoic acid biosynthesis - Paenibacillus urinalis
KEGG pathway pui00552
Organism: Paenibacillus urinalis (Prokaryotes > Bacteria > Bacilli > Paenibacillus)
Derived from the reference map by orthology, which does not show that the pathway is active here.
Class: Metabolism > Glycan biosynthesis and metabolism

Teichoic acids (TAs) are a class of cell surface glycopolymers found in the cell wall of Gram-positive bacteria. They are anionic polymers consisting of glycerol phosphate (GroP) or ribitol phosphate (RboP) repeat units linked by phosphodiester bonds. There are two types of teichoic acids: wall teichoic acid (WTA), which is attached to peptidoglycan by a disaccharide linkage unit, and lipoteichoic acid (LTA), which is attached to the plasma membrane by the Glc-DAG anchor. The repat units of both WTA and LTA may further be modified by glycosyl residues and/or D-alanine esters, generating structural variations.

Reactions:
  di-trans,poly-cis-Undecaprenyl diphosphate => di-trans,poly-cis-Undecaprenyl phosphate. di-trans,poly-cis-Undecaprenyl diphosphate + H2O <=> di-trans,poly-cis-Undecaprenyl phosphate + Orthophosphate (R05627, EC 3.6.1.27). Catalysed by undecaprenyl-diphosphatase: PUW25_10730, PUW25_21700.
  UDP-N-acetyl-D-glucosamine + di-trans,poly-cis-Undecaprenyl phosphate => N-Acetyl-alpha-D-glucosaminyl-diphospho-ditrans,octacis-undecaprenol. UDP-N-acetyl-D-glucosamine + di-trans,poly-cis-Undecaprenyl phosphate <=> N-Acetyl-alpha-D-glucosaminyl-diphospho-ditrans,octacis-undecaprenol + UMP (R12859, EC 2.7.8.33). Catalysed by UDP-GlcNAc:undecaprenyl-phosphate/decaprenyl-phosphate GlcNAc-1-phosphate transferase: PUW25_22775.
  N-Acetyl-alpha-D-glucosaminyl-diphospho-ditrans,octacis-undecaprenol + UDP-N-acetyl-D-mannosamine => N-Acetyl-beta-D-mannosaminyl-(1->4)-N-acetyl-alpha-D-glucosaminyl-diphospho-ditrans,octacis-undecaprenol. UDP-N-acetyl-D-mannosamine + N-Acetyl-alpha-D-glucosaminyl-diphospho-ditrans,octacis-undecaprenol <=> N-Acetyl-beta-D-mannosaminyl-(1->4)-N-acetyl-alpha-D-glucosaminyl-diphospho-ditrans,octacis-undecaprenol + UDP (R06129, EC 2.4.1.187). Catalysed by N-acetylglucosaminyldiphosphoundecaprenol N-acetyl-beta-D-mannosaminyltransferase: PUW25_06750, PUW25_22780.
  UDP-D-glucose + 1,2-Diacyl-sn-glycerol => beta-Glc-DAG. UDP-D-glucose + 1,2-Diacyl-sn-glycerol <=> UDP + beta-Glc-DAG (R12898, EC 2.4.1.315). Catalysed by processive 1,2-diacylglycerol beta-glucosyltransferase: PUW25_07420.
  UDP-D-glucose + beta-Glc-DAG => Glc2-DAG. UDP-D-glucose + beta-Glc-DAG <=> UDP + Glc2-DAG (R12899, EC 2.4.1.315). Catalysed by processive 1,2-diacylglycerol beta-glucosyltransferase: PUW25_07420.
  Phosphatidylglycerol + Glc2-DAG => GroP-Glc2DAG. Phosphatidylglycerol + Glc2-DAG <=> 1,2-Diacyl-sn-glycerol + GroP-Glc2DAG (R12900, EC 2.7.8.20). Catalysed by lipoteichoic acid synthase: PUW25_08640.
  Phosphatidylglycerol + GroP-Glc2DAG => Polyglycerolphosphate lipoteichoic acid. n Phosphatidylglycerol + GroP-Glc2DAG <=> n 1,2-Diacyl-sn-glycerol + Polyglycerolphosphate lipoteichoic acid (R12901). Catalysed by lipoteichoic acid synthase: PUW25_08640.
  Phosphatidylglycerol + GroP-Gal-Glc-DAG => Polyglycerolphosphate lipoteichoic acid. n Phosphatidylglycerol + GroP-Gal-Glc-DAG <=> n 1,2-Diacyl-sn-glycerol + Polyglycerolphosphate lipoteichoic acid (R12813). Catalysed by lipoteichoic acid synthase: PUW25_08640.

Other genes on the map:
  PUW25_02605: LCP family protein [K01005; EC 2.7.8.-]
  PUW25_03100: LCP family protein [K01005; EC 2.7.8.-]
  PUW25_05620: LCP family protein [K01005; EC 2.7.8.-]
  PUW25_18605: LCP family protein [K01005; EC 2.7.8.-]
  PUW25_24355: LCP family protein [K01005; EC 2.7.8.-]
  PUW25_25095: LCP family protein [K01005; EC 2.7.8.-]
